Path2Models BMID000000142685: Arachidonic acid metabolism
Organism: Exiguobacterium antarcticum (strain B7)
2 reactions and 2 genes.
The model assigns no subsystems; reactions are grouped by the KEGG pathway of their KEGG reaction, so a group may be only a fragment of its pathway. Arrows are two-way because the pipeline did not curate directions.

- 15(S)-HPETE(1-) + 2 glutathione <=> glutathione disulfide(2-) + H2O + 15(S)-HETE(1-) in the intracellular. Glutathione: 15-HPETE oxidoreductase (EC 1.11.1.9), encoded by Eab7_1211 or Eab7_2396.
- 2 glutathione + 5(S)-HPTE <=> glutathione disulfide(2-) + H2O + 5-hydroxy-6E,8Z,11Z,14Z-icosatetraenoate in the intracellular. Glutathione: 5-HPETE oxidoreductase (EC 1.11.1.9), encoded by Eab7_1211 or Eab7_2396.

Genes: Eab7_1211, Eab7_2396